MapMan bin: Protein homeostasis > protein quality control > ER Quality Control (ERQC) machinery > calnexin/calreticulin chaperone system > CNX-CRT cycle > lectin chaperone (CNX)
Species: Triticum dicoccoides
Database: MapMan bin assignment (PLAZA 5.0)
Identifier: 19.1.1.1.1.1
Parent bin: Protein homeostasis > protein quality control > ER Quality Control (ERQC) machinery > calnexin/calreticulin chaperone system > CNX-CRT cycle

Genes assigned to this bin (4):
LOC119315076 LOC119315077 LOC119321757 LOC119322836
